Benzoate degradation - Nocardioides piscis
KEGG pathway npi00362
Organism: Nocardioides piscis (Prokaryotes > Bacteria > Actinomycetota > Nocardioides)
Genes are placed on KEGG's reference pathway by orthology. The organism may not use every step.
Class: Metabolism > Xenobiotics biodegradation and metabolism

Benzoate degradation, cyclohexanecarboxylic acid =>pimeloyl-CoA (module M00540, partly present)
(1) Cyclohexane-1-carboxylate => Cyclohexane-1-carbonyl-CoA. Cyclohexane-1-carboxylate + CoA + ATP <=> Cyclohexane-1-carbonyl-CoA + AMP + Diphosphate (R05620, EC 6.2.1.-). Catalysed by cyclohexanecarboxylate-CoA ligase: G7071_05785.
(2) Cyclohexane-1-carbonyl-CoA => Cyclohex-1-ene-1-carbonyl-CoA. Cyclohexane-1-carbonyl-CoA + Acceptor <=> Cyclohex-1-ene-1-carbonyl-CoA + Reduced acceptor (R05619, EC 1.3.-.-). Catalysed by cyclohexanecarboxyl-CoA dehydrogenase: G7071_05775.
(3) Cyclohex-1-ene-1-carbonyl-CoA => 2-Hydroxycyclohexane-1-carbonyl-CoA. Reaction R05600. No gene is listed for this step.
(4) 2-Hydroxycyclohexane-1-carbonyl-CoA => 2-Oxocyclohexane-1-carbonyl-CoA. 2-Hydroxycyclohexane-1-carbonyl-CoA + NAD+ <=> 2-Oxocyclohexane-1-carbonyl-CoA + NADH + H+ (R05582, EC 1.1.1.-). Catalysed by 2-hydroxycyclohexanecarboxyl-CoA dehydrogenase: G7071_05780.
(5) 2-Oxocyclohexane-1-carbonyl-CoA => Pimeloyl-CoA. Reaction R05592. No gene is listed for this step.

Catechol ortho-cleavage, catechol => 3-oxoadipate (module M00568, partly present)
(1) Catechol => cis,cis-Muconate. Catechol + Oxygen <=> cis,cis-Muconate (R00817, EC 1.13.11.1). Catalysed by catechol 1,2-dioxygenase: catA (G7071_12355).
(2) cis,cis-Muconate <=> (S)-5-Oxo-2,5-dihydrofuran-2-acetate. Reaction R06989. No gene is listed for this step.
(3) (S)-5-Oxo-2,5-dihydrofuran-2-acetate <=> 2-Oxo-2,3-dihydrofuran-5-acetate (R06990, EC 5.3.3.4). Catalysed by muconolactone D-isomerase: catC (G7071_12350).
(4) 2-Oxo-2,3-dihydrofuran-5-acetate => 3-Oxoadipate. 2-Oxo-2,3-dihydrofuran-5-acetate + H2O <=> 3-Oxoadipate (R02991, EC 3.1.1.24). Catalysed by 3-oxoadipate enol-lactonase: pcaD (G7071_12390).

Further reactions
- 2-Hydroxy-2,4-pentadienoate => 4-Hydroxy-2-oxopentanoate. 2-Hydroxy-2,4-pentadienoate + H2O <=> 4-Hydroxy-2-oxopentanoate (R02601, EC 4.2.1.80). Catalysed by 2-keto-4-pentenoate hydratase: G7071_15965, G7071_04095.
- 4-Hydroxy-2-oxopentanoate => Acetaldehyde + Pyruvate. Acetaldehyde + Pyruvate <=> 4-Hydroxy-2-oxopentanoate (R00750, EC 4.1.3.39). Catalysed by 4-hydroxy 2-oxovalerate aldolase: dmpG (G7071_15955), dmpG (G7071_04105).
- Acetaldehyde <=> Acetyl-CoA. Acetaldehyde + CoA + NAD+ <=> Acetyl-CoA + NADH + H+ (R00228, EC 1.2.1.10). Catalysed by acetaldehyde dehydrogenase: G7071_15960, G7071_04100.
- gamma-Oxalocrotonate => 2-Hydroxy-2,4-pentadienoate. gamma-Oxalocrotonate <=> 2-Hydroxy-2,4-pentadienoate + CO2 (R02602, EC 4.1.1.77). Catalysed by 2-oxo-3-hexenedioate decarboxylase: G7071_16490.
- 3-Oxoadipate => 3-Oxoadipyl-CoA. Succinyl-CoA + 3-Oxoadipate <=> Succinate + 3-Oxoadipyl-CoA (R02990, EC 2.8.3.6). Catalysed by 3-oxoadipate CoA-transferase, alpha subunit: G7071_04160; 3-oxoadipate CoA-transferase, beta subunit: G7071_04165.
- 3-Oxoadipyl-CoA => Succinyl-CoA + Acetyl-CoA. Succinyl-CoA + Acetyl-CoA <=> CoA + 3-Oxoadipyl-CoA (R00829, EC 2.3.1.16, 2.3.1.174). Catalysed by acetyl-CoA acyltransferase: G7071_13960; 3-oxoadipyl-CoA thiolase: pcaF (G7071_05790).
- 2-Carboxy-2,5-dihydro-5-oxofuran-2-acetate <=> 2-Oxo-2,3-dihydrofuran-5-acetate. 2-Carboxy-2,5-dihydro-5-oxofuran-2-acetate <=> 2-Oxo-2,3-dihydrofuran-5-acetate + CO2 (R03470, EC 4.1.1.44). Catalysed by 4-carboxymuconolactone decarboxylase: G7071_10705.
- 3-Hydroxypimeloyl-CoA => 3-Oxopimeloyl-CoA. 3-Hydroxypimeloyl-CoA + NAD+ <=> 3-Oxopimeloyl-CoA + NADH + H+ (R05305, EC 1.1.1.35). Catalysed by 3-hydroxyacyl-CoA dehydrogenase / enoyl-CoA hydratase / 3-hydroxybutyryl-CoA epimerase: G7071_05830.
- 3-Oxopimeloyl-CoA => Glutaryl-CoA. 3-Oxopimeloyl-CoA + CoA <=> Glutaryl-CoA + Acetyl-CoA (R05586, EC 2.3.1.16). Catalysed by acetyl-CoA acyltransferase: G7071_13960.
- Glutaryl-CoA => Crotonoyl-CoA. Glutaryl-CoA + Electron-transferring flavoprotein <=> Crotonoyl-CoA + Reduced electron-transferring flavoprotein + CO2 (R02488, EC 1.3.8.6). Catalysed by glutaryl-CoA dehydrogenase: G7071_04145, G7071_05810.
- Crotonoyl-CoA => (S)-3-Hydroxybutanoyl-CoA. (S)-3-Hydroxybutanoyl-CoA <=> Crotonoyl-CoA + H2O (R03026, EC 4.2.1.17). Catalysed by enoyl-CoA hydratase: G7071_11445, G7071_09575; 3-hydroxyacyl-CoA dehydrogenase / enoyl-CoA hydratase / 3-hydroxybutyryl-CoA epimerase: G7071_05830.
- (S)-3-Hydroxybutanoyl-CoA => Acetoacetyl-CoA. (S)-3-Hydroxybutanoyl-CoA + NADP+ <=> Acetoacetyl-CoA + NADPH + H+ (R01976, EC 1.1.1.157). Catalysed by 3-hydroxybutyryl-CoA dehydrogenase: G7071_11195, G7071_11200, G7071_05800, G7071_12830.
- Acetoacetyl-CoA => Acetyl-CoA. 2 Acetyl-CoA <=> CoA + Acetoacetyl-CoA (R00238, EC 2.3.1.16, 2.3.1.9). Catalysed by acetyl-CoA C-acetyltransferase: G7071_18475, G7071_11255, G7071_13990, G7071_15765, G7071_15775, G7071_15885, G7071_05825, G7071_12395, G7071_12610, G7071_12850, G7071_12970; acetyl-CoA acyltransferase: G7071_13960.
